Carbon fixation in photosynthetic organisms - Daucus carota (carrot)
KEGG pathway dcr00710
Organism: Daucus carota (carrot) (Eukaryotes > Plants > Eudicots > Parsley family)
Genes are placed on KEGG's reference pathway by orthology. The organism may not use every step.
Class: Metabolism > Energy metabolism

Reductive pentose phosphate cycle (Calvin cycle) (module M00165, complete in this genome)
Step 1: CO2 + D-Ribulose 1,5-bisphosphate => 3-Phospho-D-glycerate. D-Ribulose 1,5-bisphosphate + CO2 + H2O <=> 2 3-Phospho-D-glycerate (R00024, EC 4.1.1.39). Catalysed by ribulose-bisphosphate carboxylase large chain: 135150689, rbcL (88614268); ribulose-bisphosphate carboxylase small chain: 108208530, 108208531, 108208992, 108220137, 108224372.
Step 2: 3-Phospho-D-glycerate => 3-Phospho-D-glyceroyl phosphate. ATP + 3-Phospho-D-glycerate <=> ADP + 3-Phospho-D-glyceroyl phosphate (R01512, EC 2.7.2.3). Catalysed by phosphoglycerate kinase: 108214890, 108219058, 108219759.
Step 3: 3-Phospho-D-glyceroyl phosphate => D-Glyceraldehyde 3-phosphate. D-Glyceraldehyde 3-phosphate + Orthophosphate + NAD+ <=> 3-Phospho-D-glyceroyl phosphate + NADH + H+ (R01061, EC 1.2.1.12). Catalysed by glyceraldehyde 3-phosphate dehydrogenase (phosphorylating): 108203001, 108210391, 108214729, 108223758, 108227568, 108227914. Alternatively: D-Glyceraldehyde 3-phosphate + Orthophosphate + NADP+ <=> 3-Phospho-D-glyceroyl phosphate + NADPH + H+ (R01063, EC 1.2.1.13). Catalysed by glyceraldehyde-3-phosphate dehydrogenase (NADP+) (phosphorylating): 108203025, 108205052, 108219447, 108227329.
Step 4: D-Glyceraldehyde 3-phosphate <=> Glycerone phosphate (R01015, EC 5.3.1.1). Catalysed by triosephosphate isomerase (TIM): 108205229, 108214258.
Step 5: D-Glyceraldehyde 3-phosphate + Glycerone phosphate => D-Fructose 1,6-bisphosphate. D-Fructose 1,6-bisphosphate <=> Glycerone phosphate + D-Glyceraldehyde 3-phosphate (R01068, EC 4.1.2.13). Catalysed by fructose-bisphosphate aldolase, class I: 108192787, 108195931, 108203020, 108204499, 108209921, 108213224, 108218586, 108219129, 108228016.
Step 6: D-Fructose 1,6-bisphosphate => D-Fructose 6-phosphate. D-Fructose 1,6-bisphosphate + H2O <=> D-Fructose 6-phosphate + Orthophosphate (R00762, EC 3.1.3.11). Catalysed by fructose-1,6-bisphosphatase I: 108193973, 108205466, 108210663, 108224063.
Step 7: D-Fructose 6-phosphate + D-Glyceraldehyde 3-phosphate <=> D-Erythrose 4-phosphate + D-Xylulose 5-phosphate (R01067, EC 2.2.1.1). Catalysed by transketolase: 108206218, 108209071, 108227965.
Step 8: D-Erythrose 4-phosphate + Glycerone phosphate => Sedoheptulose 1,7-bisphosphate. Sedoheptulose 1,7-bisphosphate <=> Glycerone phosphate + D-Erythrose 4-phosphate (R01829, EC 4.1.2.13). Catalysed by fructose-bisphosphate aldolase, class I: 108192787, 108195931, 108203020, 108204499, 108209921, 108213224, 108218586, 108219129, 108228016.
Step 9: From the product of step 7: D-Erythrose 4-phosphate + D-Fructose 6-phosphate => Sedoheptulose 7-phosphate + D-Glyceraldehyde 3-phosphate. Sedoheptulose 7-phosphate + D-Glyceraldehyde 3-phosphate <=> D-Erythrose 4-phosphate + D-Fructose 6-phosphate (R08575, EC 2.2.1.2). Catalysed by transaldolase: 108196043, 108205802.
Step 10: From the product of step 8: Sedoheptulose 1,7-bisphosphate => Sedoheptulose 7-phosphate. Sedoheptulose 1,7-bisphosphate + H2O <=> Sedoheptulose 7-phosphate + Orthophosphate (R01845, EC 3.1.3.37). Catalysed by sedoheptulose-bisphosphatase: 108215292.
Step 11: Sedoheptulose 7-phosphate + D-Glyceraldehyde 3-phosphate <=> D-Ribose 5-phosphate + D-Xylulose 5-phosphate (R01641, EC 2.2.1.1). Catalysed by transketolase: 108206218, 108209071, 108227965.
Step 12: D-Ribose 5-phosphate <=> D-Ribulose 5-phosphate (R01056, EC 5.3.1.6). Catalysed by ribose 5-phosphate isomerase A: 108197286, 108206046, 108210692.
Step 13: From the product of step 11: D-Xylulose 5-phosphate => D-Ribulose 5-phosphate. D-Ribulose 5-phosphate <=> D-Xylulose 5-phosphate (R01529, EC 5.1.3.1). Catalysed by ribulose-phosphate 3-epimerase: 108223300, 108227354.
Step 14: D-Ribulose 5-phosphate => D-Ribulose 1,5-bisphosphate. ATP + D-Ribulose 5-phosphate <=> ADP + D-Ribulose 1,5-bisphosphate (R01523, EC 2.7.1.19). Catalysed by phosphoribulokinase: 108205248, 108208876.

C4-dicarboxylic acid cycle, NAD - malic enzyme type (module M00171, complete in this genome)
Step 1: Phosphoenolpyruvate => Oxaloacetate. Orthophosphate + Oxaloacetate <=> H2O + Phosphoenolpyruvate + CO2 (R00345, EC 4.1.1.31). Catalysed by phosphoenolpyruvate carboxylase: 108200258, 108217635, 108223042, 108227406.
Step 2: Oxaloacetate <=> L-Aspartate. L-Aspartate + 2-Oxoglutarate <=> Oxaloacetate + L-Glutamate (R00355, EC 2.6.1.1). Catalysed by aspartate aminotransferase, cytoplasmic: 108204943, 108214974; aspartate aminotransferase, mitochondrial: 108225092.
Step 3: L-Aspartate <=> Oxaloacetate. Reaction R00355 (108204943, 108214974, 108225092), as in step 2 of module M00171.
Step 4: Oxaloacetate => (S)-Malate. (S)-Malate + NAD+ <=> Oxaloacetate + NADH + H+ (R00342, EC 1.1.1.37). Catalysed by malate dehydrogenase: 108192605, 108193312, 108199904; malate dehydrogenase: 108192822, 108196463, 108210669, 108219659, 108223687, 108227345.
Step 5: (S)-Malate => Pyruvate. (S)-Malate + NAD+ <=> Pyruvate + CO2 + NADH + H+ (R00214, EC 1.1.1.39). Catalysed by malate dehydrogenase (decarboxylating): 108218849, 108218977.
Step 6: Pyruvate <=> L-Alanine. L-Alanine + 2-Oxoglutarate <=> Pyruvate + L-Glutamate (R00258, EC 2.6.1.2). Catalysed by alanine transaminase: 108195943, 108222962; glutamate--glyoxylate aminotransferase: 108194271, 108202675, 108210226.
Step 7: L-Alanine <=> Pyruvate. Reaction R00258 (108195943, 108222962, 108194271, 108202675, 108210226), as in step 6 of module M00171.
Step 8: Pyruvate => Phosphoenolpyruvate. ATP + Pyruvate + Orthophosphate <=> AMP + Phosphoenolpyruvate + Diphosphate (R00206, EC 2.7.9.1). Catalysed by pyruvate, orthophosphate dikinase: 108196248.

C4-dicarboxylic acid cycle, NADP - malic enzyme type (module M00172, complete in this genome)
Step 1: Phosphoenolpyruvate => Oxaloacetate. Reaction R00345 (108200258, 108217635, 108223042, 108227406), as in step 1 of module M00171.
Step 2: Oxaloacetate => (S)-Malate. (S)-Malate + NADP+ <=> Oxaloacetate + NADPH + H+ (R00343, EC 1.1.1.82). Catalysed by malate dehydrogenase (NADP+): 108210185.
Step 3: (S)-Malate <=> Pyruvate + CO2. (S)-Malate + NADP+ <=> Pyruvate + CO2 + NADPH + H+ (R00216, EC 1.1.1.40). Catalysed by malate dehydrogenase (oxaloacetate-decarboxylating)(NADP+): 108193605, 108199556, 108205252, 108209084, 108221560, 108223231, 108227567.
Step 4: Pyruvate => Phosphoenolpyruvate. Reaction R00206 (108196248), as in step 8 of module M00171.

Further reactions
Oxaloacetate => Phosphoenolpyruvate. ATP + Oxaloacetate <=> ADP + Phosphoenolpyruvate + CO2 (R00341, EC 4.1.1.49). Catalysed by phosphoenolpyruvate carboxykinase (ATP): 108196227, 108215635.

Modules complete in this genome
C4-dicarboxylic acid cycle, phosphoenolpyruvate carboxykinase type (M00170)
C4-dicarboxylic acid cycle, NAD - malic enzyme type (M00171)
C4-dicarboxylic acid cycle, NADP - malic enzyme type (M00172)
CAM (Crassulacean acid metabolism), dark (M00168)
Reductive pentose phosphate cycle (Calvin cycle) (M00165)
CAM (Crassulacean acid metabolism), light (M00169)
